Glyoxylate and dicarboxylate metabolism - Candidatus Blochmanniella floridana
KEGG pathway bfl00630
Organism: Candidatus Blochmanniella floridana (Prokaryotes > Bacteria > Enterobacteria > Blochmanniella)
The steps and any description are KEGG's general ones. This genome's genes are matched to them by orthology.
Class: Metabolism > Carbohydrate metabolism

Reactions:
  Glycine => L-Serine. 5,10-Methylenetetrahydrofolate + Glycine + H2O <=> Tetrahydrofolate + L-Serine (R00945, EC 2.1.2.1). Catalysed by glycine hydroxymethyltransferase: glyA (Bfl536).
  Glycine => Ammonia. Glycine + Tetrahydrofolate + NAD+ <=> 5,10-Methylenetetrahydrofolate + Ammonia + CO2 + NADH + H+ (R01221, EC 1.4.1.27). Catalysed by dihydrolipoyl dehydrogenase: lpdA (Bfl151).
  L-Glutamate => L-Glutamine. ATP + L-Glutamate + Ammonia <=> ADP + Orthophosphate + L-Glutamine (R00253, EC 6.3.1.2). Catalysed by glutamine synthetase: glnA (Bfl618).

Compounds on the reference map, across all species:
Oxygen; CO2; Ammonia; Pyruvate; Acetyl-CoA; L-Glutamate; 2-Oxoglutarate; Hydrogen peroxide; Oxaloacetate; Glycine; Succinate; Glyoxylate; Formate; L-Glutamine; L-Serine; Succinyl-CoA; Propanoyl-CoA; Butanoyl-CoA; (S)-Malate; Citrate; Glycolate; Hydroxypyruvate; 3-Phospho-D-glycerate; Oxalate; D-Glycerate; Glycolaldehyde; Isocitrate; Oxalyl-CoA; Acetoacetyl-CoA; cis-Aconitate; meso-Tartaric acid; 2-Phospho-D-glycerate; (S)-Methylmalonyl-CoA; Formyl-CoA; Crotonoyl-CoA; Pentanoyl-CoA; (R,R)-Tartaric acid; Dihydroxyfumarate; 2-Phosphoglycolate; 4-Hydroxy-2-oxoglutarate; 2-Hydroxy-3-oxopropanoate; D-Ribulose 1,5-bisphosphate; (R)-Methylmalonyl-CoA; Ethylene glycol; Mesaconate; 3-Ethylmalate; 3-Oxalomalate; 3-Propylmalate; Formyl phosphate; 2-Hydroxy-3-oxoadipate; 2-Hydroxy-3-oxosuccinate; trans-2,3-Epoxysuccinate; (R)-3-Hydroxybutanoyl-CoA; L-threo-3-Methylaspartate; L-Malyl-CoA; L-erythro-3-Methylmalyl-CoA; 2-Methylfumaryl-CoA; N-Formylderivatives; (2S)-Ethylmalonyl-CoA; (2S)-Methylsuccinyl-CoA; (2R)-Ethylmalonyl-CoA
